Acarbose and validamycin biosynthesis - Saccharopolyspora erythraea
KEGG pathway sen00525
Organism: Saccharopolyspora erythraea (Prokaryotes > Bacteria > Actinomycetota > Saccharopolyspora)
The steps and any description are KEGG's general ones. This genome's genes are matched to them by orthology.
Class: Metabolism > Biosynthesis of other secondary metabolites

Reactions
  D-Glucose 1-phosphate => dTDP-glucose. dTTP + D-Glucose 1-phosphate <=> Diphosphate + dTDP-glucose (R02328, EC 2.7.7.24). Catalysed by glucose-1-phosphate thymidylyltransferase: rfbA (SACE_6883).
  dTDP-glucose => dTDP-4-oxo-6-deoxy-D-glucose. dTDP-glucose <=> dTDP-4-oxo-6-deoxy-D-glucose + H2O (R06513, EC 4.2.1.46). Catalysed by dTDP-glucose 4,6-dehydratase: SACE_5581, aveBII (SACE_6480).
